Organism: Patiriisocius marinistellae. Proteins placed by automatic annotation (unreviewed entries).

Other members. Genes: lspA (ULMS_02400, A0A5J4FUP2)

Pathway: lipoprotein biosynthesis (signal peptide cleavage) (protein modification) in Patiriisocius marinistellae.
